One subsystem of AGORA2 Bacteroides clarus ERR2221286, a genome-scale metabolic model of Bacteroides clarus ERR2221286, version 2.01: 13 reactions and 12 genes.

1. acetate kinase, EC 2.7.2.1
   Acetate + ATP <-> Acetyl phosphate + ADP  (cytosol)
   Genes: ERR2221286.contigs.RAST.CDS.472

2. phosphotransacetylase, EC 2.3.1.8
   Acetyl-CoA + phosphate <-> Acetyl phosphate + CoA  (cytosol)
   Genes: ERR2221286.contigs.RAST.CDS.471

3. alcohol dehydrogenase (glycerol), EC 1.1.1.1
   D-Glyceraldehyde + H+ + NADH <-> Glycerol + NAD+  (cytosol)
   Genes: ERR2221286.contigs.RAST.CDS.1563

4. alcohol dehydrogenase (butanol), EC 1.1.1.-
   butanol + NAD+ <-> Butanal + H+ + NADH  (cytosol)
   Genes: unknown gene and ERR2221286.contigs.RAST.CDS.62

5. D-Lactate dehydrogenase irreversible, EC 1.1.2.4, 1.1.2.5
   2 Ferricytochrome c + D-lactate -> 2 Ferrocytochrome C + 2 H+ + Pyruvate  (cytosol)
   Genes: ERR2221286.contigs.RAST.CDS.1231

6. D-Lactate Dehydrogenase, EC 1.1.1.28
   D-lactate + NAD+ <-> H+ + NADH + Pyruvate  (cytosol)
   Genes: ERR2221286.contigs.RAST.CDS.1231

7. pyruvate formate lyase, EC 2.3.1.54
   CoA + Pyruvate -> Acetyl-CoA + Formate  (cytosol)
   Genes: ERR2221286.contigs.RAST.CDS.1185 or ERR2221286.contigs.RAST.CDS.1184

8. Acetyl-CoA:carbon-dioxide ligase (ADP-forming), EC 6.4.1.2
   Acetyl-CoA + Carboxybiotin-carboxyl-carrier protein -> Holocarboxylase (biotin covalent bound to Lys residue of apoC) + Malonyl-CoA  (cytosol)
   Genes: ERR2221286.contigs.RAST.CDS.1379 and ERR2221286.contigs.RAST.CDS.1379

9. Pyruvate-flavodoxin oxidoreductase (EC 1.2.7.-), EC 1.2.7.1
   Acetyl-CoA + CO2 + Reduced ferredoxin <-> CoA + Oxidized ferredoxin + H+ + Pyruvate  (cytosol)
   Genes: ERR2221286.contigs.RAST.CDS.2692

10. D-lactate dehydrogenase, EC 1.1.2.4
   D-lactate + Ubiquinone-8 -> Pyruvate + Ubiquinol-8  (cytosol)
   Genes: ERR2221286.contigs.RAST.CDS.1231

11. Malic Enzyme (NADP), EC 1.1.1.40
   L-malate + NADP+ -> CO2 + NADPH + Pyruvate  (cytosol)
   Genes: ERR2221286.contigs.RAST.CDS.1064

12. Methylglyoxal Synthase, EC 4.2.3.3
   Dihydroxyacetone phosphate -> methylglyoxal + phosphate  (cytosol)
   Genes: ERR2221286.contigs.RAST.CDS.1964

13. Lactoylglutathione Lyase, EC 4.4.1.5
   Reduced glutathione + methylglyoxal -> (R)-S-lactoylglutathionate(1-)  (cytosol)
   Genes: ERR2221286.contigs.RAST.CDS.1227

Subsystem: Pyruvate metabolism